Protein lipoylation via exogenous pathway in Biostraticola tofi

Class: Protein modification. Proteins placed by automatic annotation (unreviewed entries).

Sub-pathway: protein N(6)-(lipoyl)lysine from lipoate
Step 1 of 2: lipoate--protein ligase (EC 6.3.1.20). Genes: lplA (EDC52_10161, A0A4R3Z388)
  L-lysyl-[lipoyl-carrier protein] + (R)-lipoate + ATP = N(6)-[(R)-lipoyl]-L-lysyl-[lipoyl-carrier protein] + AMP + diphosphate + H(+) [RHEA:49288]
